Pathway: Metabolism of xenobiotics by cytochrome P450 - Harpia harpyja (harpy eagle)
KEGG pathway hhar00980
Organism: Harpia harpyja (harpy eagle) (Eukaryotes > Animals > Birds > Accipitriformes)
Projected from a reference pathway through KEGG orthologs, so not all of it need apply to this organism.
Only part of this genome's gene assignments is listed here.
Class: Metabolism > Xenobiotics biodegradation and metabolism

## Reactions
* (1R,2S)-Naphthalene 1,2-oxide => (1R)-Hydroxy-(2R)-glutathionyl-1,2-dihydronaphthalene. (1R,2S)-Naphthalene 1,2-oxide + Glutathione <=> (1R)-Hydroxy-(2R)-glutathionyl-1,2-dihydronaphthalene (R07002, EC 2.5.1.18). Catalysed by prostaglandin-H2 D-isomerase / glutathione transferase: HPGDS (128136543); glutathione S-transferase kappa 1: GSTK1 (128144739).
* (1R,2S)-Naphthalene 1,2-oxide => 1,2-Dihydronaphthalene-1,2-diol. (1R,2S)-Naphthalene 1,2-oxide + H2O <=> 1,2-Dihydronaphthalene-1,2-diol (R07013, EC 3.3.2.9). Catalysed by microsomal epoxide hydrolase: 128149818, EPHX1 (128150574).
* 1,2-Dihydronaphthalene-1,2-diol => Naphthalene-1,2-diol. 1,2-Dihydronaphthalene-1,2-diol + NADP+ <=> Naphthalene-1,2-diol + NADPH + H+ (R07015, EC 1.3.1.20). Catalysed by dihydrodiol dehydrogenase / D-xylose 1-dehydrogenase (NADP): DHDH (128138210).
* (1S,2R)-Naphthalene 1,2-oxide => (1R)-Glutathionyl-(2R)-hydroxy-1,2-dihydronaphthalene. (1S,2R)-Naphthalene 1,2-oxide + Glutathione <=> (1R)-Glutathionyl-(2R)-hydroxy-1,2-dihydronaphthalene (R07003, EC 2.5.1.18). Catalysed by prostaglandin-H2 D-isomerase / glutathione transferase: HPGDS; glutathione S-transferase kappa 1: GSTK1.
* (1S,2R)-Naphthalene 1,2-oxide => (1S)-Hydroxy-(2S)-glutathionyl-1,2-dihydronaphthalene. (1S,2R)-Naphthalene 1,2-oxide + Glutathione <=> (1S)-Hydroxy-(2S)-glutathionyl-1,2-dihydronaphthalene (R07004, EC 2.5.1.18). Catalysed by prostaglandin-H2 D-isomerase / glutathione transferase: HPGDS; glutathione S-transferase kappa 1: GSTK1.
* (1S,2R)-Naphthalene 1,2-oxide => 1,2-Dihydronaphthalene-1,2-diol. (1S,2R)-Naphthalene 1,2-oxide + H2O <=> 1,2-Dihydronaphthalene-1,2-diol (R07014, EC 3.3.2.9). Catalysed by microsomal epoxide hydrolase: 128149818, EPHX1.
* 1-Nitronaphthalene-7,8-oxide => 1-Nitro-7-hydroxy-8-glutathionyl-7,8-dihydronaphthalene. 1-Nitronaphthalene-7,8-oxide + Glutathione <=> 1-Nitro-7-hydroxy-8-glutathionyl-7,8-dihydronaphthalene (R07023, EC 2.5.1.18). Catalysed by prostaglandin-H2 D-isomerase / glutathione transferase: HPGDS; glutathione S-transferase kappa 1: GSTK1.
* 1-Nitronaphthalene-7,8-oxide => 1-Nitro-7-glutathionyl-8-hydroxy-7,8-dihydronaphthalene. 1-Nitronaphthalene-7,8-oxide + Glutathione <=> 1-Nitro-7-glutathionyl-8-hydroxy-7,8-dihydronaphthalene (R07024, EC 2.5.1.18). Catalysed by prostaglandin-H2 D-isomerase / glutathione transferase: HPGDS; glutathione S-transferase kappa 1: GSTK1.
* 1-Nitronaphthalene-5,6-oxide => 1-Nitro-5-hydroxy-6-glutathionyl-5,6-dihydronaphthalene. 1-Nitronaphthalene-5,6-oxide + Glutathione <=> 1-Nitro-5-hydroxy-6-glutathionyl-5,6-dihydronaphthalene (R07025, EC 2.5.1.18). Catalysed by prostaglandin-H2 D-isomerase / glutathione transferase: HPGDS; glutathione S-transferase kappa 1: GSTK1.
* 1-Nitronaphthalene-5,6-oxide => 1-Nitro-5-glutathionyl-6-hydroxy-5,6-dihydronaphthalene. 1-Nitronaphthalene-5,6-oxide + Glutathione <=> 1-Nitro-5-glutathionyl-6-hydroxy-5,6-dihydronaphthalene (R07026, EC 2.5.1.18). Catalysed by prostaglandin-H2 D-isomerase / glutathione transferase: HPGDS; glutathione S-transferase kappa 1: GSTK1.
* 1-Nitronaphthalene-5,6-oxide => 1-Nitro-5,6-dihydroxy-dihydronaphthalene. 1-Nitronaphthalene-5,6-oxide + H2O <=> 1-Nitro-5,6-dihydroxy-dihydronaphthalene (R07027, EC 3.3.2.9). Catalysed by microsomal epoxide hydrolase: 128149818, EPHX1.
* Bromobenzene-3,4-oxide => 3,4-Dihydro-3-hydroxy-4-S-glutathionyl bromobenzene. Bromobenzene-3,4-oxide + Glutathione <=> 3,4-Dihydro-3-hydroxy-4-S-glutathionyl bromobenzene (R07069, EC 2.5.1.18). Catalysed by prostaglandin-H2 D-isomerase / glutathione transferase: HPGDS; glutathione S-transferase kappa 1: GSTK1.
* Bromobenzene-3,4-oxide => Bromobenzene-3,4-dihydrodiol. Bromobenzene-3,4-oxide + H2O <=> Bromobenzene-3,4-dihydrodiol (R07071, EC 3.3.2.9). Catalysed by microsomal epoxide hydrolase: 128149818, EPHX1.
* Bromobenzene-2,3-oxide => 2,3-Dihydro-2-S-glutathionyl-3-hydroxy bromobenzene. Bromobenzene-2,3-oxide + Glutathione <=> 2,3-Dihydro-2-S-glutathionyl-3-hydroxy bromobenzene (R07070, EC 2.5.1.18). Catalysed by prostaglandin-H2 D-isomerase / glutathione transferase: HPGDS; glutathione S-transferase kappa 1: GSTK1.
* Bromobenzene-2,3-oxide => Bromobenzene-2,3-dihydrodiol. Bromobenzene-2,3-oxide + H2O <=> Bromobenzene-2,3-dihydrodiol (R07072, EC 3.3.2.9). Catalysed by microsomal epoxide hydrolase: 128149818, EPHX1.
* Benzo[a]pyrene => Benzo[a]pyrene-4,5-oxide + Benzo[a]pyrene-9,10-oxide + Benzo[a]pyrene-7,8-oxide. Benzo[a]pyrene + NADPH + Oxygen + H+ <=> Benzo[a]pyrene-9,10-oxide + NADP+ + H2O (R07079, EC 1.14.14.1). Catalysed by cytochrome P450 family 1 subfamily B1: 128149872.
* Benzo[a]pyrene-7,8-oxide => Benzo[a]pyrene-7,8-dihydrodiol. Benzo[a]pyrene-7,8-oxide + H2O <=> Benzo[a]pyrene-7,8-dihydrodiol (R07082, EC 3.3.2.9). Catalysed by microsomal epoxide hydrolase: 128149818, EPHX1.
* Benzo[a]pyrene-7,8-dihydrodiol => 7,8-Dihydro-7-hydroxy-8-S-glutathionyl-benzo[a]pyrene. Benzo[a]pyrene-7,8-dihydrodiol + Glutathione <=> 7,8-Dihydro-7-hydroxy-8-S-glutathionyl-benzo[a]pyrene + H2O (R07084, EC 2.5.1.18). Catalysed by prostaglandin-H2 D-isomerase / glutathione transferase: HPGDS; glutathione S-transferase kappa 1: GSTK1.
* Benzo[a]pyrene-7,8-dihydrodiol => Benzo[a]pyrene-7,8-dihydrodiol-9,10-oxide. Benzo[a]pyrene-7,8-dihydrodiol + NADPH + Oxygen + H+ <=> Benzo[a]pyrene-7,8-dihydrodiol-9,10-oxide + NADP+ + H2O (R07085, EC 1.14.14.1). Catalysed by cytochrome P450 family 1 subfamily B1: 128149872.
* 9-Hydroxybenzo[a]pyrene => 9-Hydroxybenzo[a]pyrene-4,5-oxide. 9-Hydroxybenzo[a]pyrene + NADPH + Oxygen + H+ <=> 9-Hydroxybenzo[a]pyrene-4,5-oxide + NADP+ + H2O (R07087, EC 1.14.14.1). Catalysed by cytochrome P450 family 1 subfamily B1: 128149872.
* Benzo[a]pyrene-4,5-oxide => 4,5-Dihydro-4-hydroxy-5-S-glutathionyl-benzo[a]pyrene. Benzo[a]pyrene-4,5-oxide + Glutathione <=> 4,5-Dihydro-4-hydroxy-5-S-glutathionyl-benzo[a]pyrene (R07083, EC 2.5.1.18). Catalysed by prostaglandin-H2 D-isomerase / glutathione transferase: HPGDS; glutathione S-transferase kappa 1: GSTK1.
* Benzo[a]pyrene => Benzo[a]pyrene-4,5-oxide + Benzo[a]pyrene-9,10-oxide + Benzo[a]pyrene-7,8-oxide. Benzo[a]pyrene + NADPH + Oxygen + H+ <=> Benzo[a]pyrene-7,8-oxide + NADP+ + H2O (R07080, EC 1.14.14.1). Catalysed by cytochrome P450 family 1 subfamily B1: 128149872.
* Benzo[a]pyrene => Benzo[a]pyrene-4,5-oxide + Benzo[a]pyrene-9,10-oxide + Benzo[a]pyrene-7,8-oxide. Benzo[a]pyrene + NADPH + Oxygen + H+ <=> Benzo[a]pyrene-4,5-oxide + NADP+ + H2O (R07081, EC 1.14.14.1). Catalysed by cytochrome P450 family 1 subfamily B1: 128149872.
* 2,2-Dichloroacetaldehyde => S-(2,2-Dichloro-1-hydroxy)ethyl glutathione. 2,2-Dichloroacetaldehyde + Glutathione <=> S-(2,2-Dichloro-1-hydroxy)ethyl glutathione (R07091, EC 2.5.1.18). Catalysed by prostaglandin-H2 D-isomerase / glutathione transferase: HPGDS; glutathione S-transferase kappa 1: GSTK1.
* 1,1-Dichloroethylene epoxide => 2-(S-Glutathionyl)acetyl chloride. 1,1-Dichloroethylene epoxide + Glutathione <=> 2-(S-Glutathionyl)acetyl chloride + Hydrochloric acid (R07092, EC 2.5.1.18). Catalysed by prostaglandin-H2 D-isomerase / glutathione transferase: HPGDS; glutathione S-transferase kappa 1: GSTK1.
* 2-(S-Glutathionyl)acetyl chloride => 2-(S-Glutathionyl)acetyl glutathione. 2-(S-Glutathionyl)acetyl chloride + Glutathione <=> 2-(S-Glutathionyl)acetyl glutathione + Hydrochloric acid (R07094, EC 2.5.1.18). Catalysed by prostaglandin-H2 D-isomerase / glutathione transferase: HPGDS; glutathione S-transferase kappa 1: GSTK1.
* Chloroacetyl chloride => S-(2-Chloroacetyl)glutathione. Chloroacetyl chloride + Glutathione <=> S-(2-Chloroacetyl)glutathione + Hydrochloric acid (R07093, EC 2.5.1.18). Catalysed by prostaglandin-H2 D-isomerase / glutathione transferase: HPGDS; glutathione S-transferase kappa 1: GSTK1.
* Chloral hydrate => Trichloroethanol. Chloral hydrate + NADH + H+ <=> Trichloroethanol + NAD+ + H2O (R07105, EC 1.1.1.1). Catalysed by S-(hydroxymethyl)glutathione dehydrogenase / alcohol dehydrogenase: 128136396; alcohol dehydrogenase 1/7: 128136373, 128136416.
* Trichloroethene => S-(1,2-Dichlorovinyl)glutathione. Trichloroethene + Glutathione <=> S-(1,2-Dichlorovinyl)glutathione + Hydrochloric acid (R07100, EC 2.5.1.18). Catalysed by prostaglandin-H2 D-isomerase / glutathione transferase: HPGDS; glutathione S-transferase kappa 1: GSTK1.
* 2-Bromoacetaldehyde => S-(Formylmethyl)glutathione. 2-Bromoacetaldehyde + Glutathione <=> S-(Formylmethyl)glutathione + Hydrobromic acid (R07116, EC 2.5.1.18). Catalysed by prostaglandin-H2 D-isomerase / glutathione transferase: HPGDS; glutathione S-transferase kappa 1: GSTK1.
* 1,2-Dibromoethane => Glutathione episulfonium ion. 1,2-Dibromoethane + Glutathione + H+ <=> Glutathione episulfonium ion + 2 Hydrobromic acid (R07113, EC 2.5.1.18). Catalysed by prostaglandin-H2 D-isomerase / glutathione transferase: HPGDS; glutathione S-transferase kappa 1: GSTK1.
* Aflatoxin B1-exo-8,9-epoxide => Aflatoxin B1exo-8,9-epoxide-GSH. Aflatoxin B1-exo-8,9-epoxide + Glutathione <=> Aflatoxin B1exo-8,9-epoxide-GSH (R09409, EC 2.5.1.18). Catalysed by prostaglandin-H2 D-isomerase / glutathione transferase: HPGDS; glutathione S-transferase kappa 1: GSTK1.
* Aflatoxin B1-exo-8,9-epoxide => Aflatoxin B1 diol. Aflatoxin B1-exo-8,9-epoxide + H2O <=> Aflatoxin B1 diol (R09410, EC 3.3.2.9). Catalysed by microsomal epoxide hydrolase: 128149818, EPHX1.
* Aflatoxin B1 dialdehyde <=> 1,2,3,4-Tetrahydro-alpha,7-dihydroxy-beta-(hydroxymethyl)-9-methoxy-3,4-dioxocyclopenta[c][1]benzopyran-6-propanal (R09412). Catalysed by aflatoxin B1 aldehyde reductase: AKR7A2 (128144600).
* 1,2,3,4-Tetrahydro-alpha,7-dihydroxy-beta-(hydroxymethyl)-9-methoxy-3,4-dioxocyclopenta[c][1]benzopyran-6-propanal <=> 6-[2,3-Dihydroxy-1-(hydroxymethyl)propyl]-1,2-dihydro-7-hydroxy-9-methoxy-cyclopenta[c][1]benzopyran-3,4-dione (R09414). Catalysed by aflatoxin B1 aldehyde reductase: AKR7A2.
* Aflatoxin B1 dialdehyde <=> alpha-(1,2-Dihydroxyethyl)-1,2,3,4-tetrahydro-7-hydroxy-9-methoxy-3,4-dioxocyclopenta[c][1]benzopyran-6-acetaldehyde (R09413). Catalysed by aflatoxin B1 aldehyde reductase: AKR7A2.
* alpha-(1,2-Dihydroxyethyl)-1,2,3,4-tetrahydro-7-hydroxy-9-methoxy-3,4-dioxocyclopenta[c][1]benzopyran-6-acetaldehyde <=> 6-[2,3-Dihydroxy-1-(hydroxymethyl)propyl]-1,2-dihydro-7-hydroxy-9-methoxy-cyclopenta[c][1]benzopyran-3,4-dione (R09415). Catalysed by aflatoxin B1 aldehyde reductase: AKR7A2.
* 7,12-Dimethylbenz[a]anthracene => 1a,11b-Dihydro-4,9-dimethylbenz[a]anthra[3,4-b]oxirene. 7,12-Dimethylbenz[a]anthracene + Oxygen + NADPH + H+ <=> 1a,11b-Dihydro-4,9-dimethylbenz[a]anthra[3,4-b]oxirene + H2O + NADP+ (R09416, EC 1.14.14.1). Catalysed by cytochrome P450 family 1 subfamily B1: 128149872.
* 1a,11b-Dihydro-4,9-dimethylbenz[a]anthra[3,4-b]oxirene => trans-3,4-Dihydro-3,4-dihydroxy-7,12-dimethylbenz[a]anthracene. 1a,11b-Dihydro-4,9-dimethylbenz[a]anthra[3,4-b]oxirene + H2O <=> trans-3,4-Dihydro-3,4-dihydroxy-7,12-dimethylbenz[a]anthracene (R09417, EC 3.3.2.9). Catalysed by microsomal epoxide hydrolase: 128149818, EPHX1.
* trans-3,4-Dihydro-3,4-dihydroxy-7,12-dimethylbenz[a]anthracene => (1aalpha,2beta,3alpha,11calpha)-1a,2,3,11c-Tetrahydro-6,11-dimethylbenzo[6,7]phenanthro[3,4-b]oxirene-2,3-diol. trans-3,4-Dihydro-3,4-dihydroxy-7,12-dimethylbenz[a]anthracene + Oxygen + NADPH + H+ <=> (1aalpha,2beta,3alpha,11calpha)-1a,2,3,11c-Tetrahydro-6,11-dimethylbenzo[6,7]phenanthro[3,4-b]oxirene-2,3-diol + H2O + NADP+ (R09418, EC 1.14.14.1). Catalysed by cytochrome P450 family 1 subfamily B1: 128149872.
* 4-(N-Nitrosomethylamino)-1-(3-pyridyl)-1-butanone => 4-(Methylnitrosamino)-1-(3-pyridyl)-1-butanol. 4-(N-Nitrosomethylamino)-1-(3-pyridyl)-1-butanone + NADPH + H+ <=> 4-(Methylnitrosamino)-1-(3-pyridyl)-1-butanol + NADP+ (R09420, EC 1.1.1.146, 1.1.1.184). Catalysed by carbonyl reductase 1: 128144786; corticosteroid 11-beta-dehydrogenase isozyme 1: HSD11B1L (128148366), 128154391, 128154739.
* 7,12-Dimethylbenz[a]anthracene => 7,12-Dimethylbenz[a]anthracene 5,6-oxide. 7,12-Dimethylbenz[a]anthracene + Oxygen + NADPH + H+ <=> 7,12-Dimethylbenz[a]anthracene 5,6-oxide + H2O + NADP+ (R09442, EC 1.14.14.1). Catalysed by cytochrome P450 family 1 subfamily B1: 128149872.
* 7,12-Dimethylbenz[a]anthracene 5,6-oxide => trans-5,6-Dihydro-5,6-dihydroxy-7,12-dimethylbenz[a]anthracene. 7,12-Dimethylbenz[a]anthracene 5,6-oxide + H2O <=> trans-5,6-Dihydro-5,6-dihydroxy-7,12-dimethylbenz[a]anthracene (R09443, EC 3.3.2.9). Catalysed by microsomal epoxide hydrolase: 128149818, EPHX1.
